Gut microbiome atlas model msp_0503, a genome-scale metabolic model of Coraliomargarita sp. CAG:312 (metagenomic species pangenome msp_0503): subsystems with one or two reactions
The model file names no subsystems; reactions are grouped by the subsystem or pathway that their identifiers have in BiGG, VMH, KEGG or MetaCyc, so a group may be only a fragment of its pathway.

1. Pyrophosphate phosphohydrolase, EC 3.6.1.1
   H2O + PPi => 2 Phosphate + 2 H+  (cytosol)
Subsystem: (aminomethyl)phosphonate degradation

1. pyruvate:NAD+ 2-oxidoreductase (CoA-acetylating), EC 1.2.4.1, 1.8.1.4, 2.3.1.12, 1.2.1.51
   NAD + CoA + Pyruvate => NADH + CO2 + Acetyl-CoA  (cytosol)
Subsystem: pyruvate fermentation to acetate and lactate I

1. Acetyl-CoA:orthophosphate acetyltransferase, EC 2.3.1.8
   Phosphate + Acetyl-CoA + H+ <=> CoA + Acetylphosphate  (cytosol)
2. rxn01758
   H2O + NAD + 3-Sulfinoalanine => NADH + H+ + L-Cysteate  (cytosol)
Subsystem: Taurine and hypotaurine metabolism

1. Superoxide:superoxide oxidoreductase, EC 1.15.1.1
   2 O2- => O2 + H2O2  (cytosol)
Subsystem: superoxide radicals degradation

1. D-Glucose-1-phosphate phosphohydrolase, EC 3.1.3.10
   H2O + Glucose-1-phosphate => Phosphate + D-Glucose + H+  (cytosol)
Subsystem: glucose and glucose-1-phosphate degradation

1. L-Alanine racemase, EC 5.1.1.1
   L-Alanine <=> D-Alanine  (cytosol)
2. D-AlanineD-Alanine ligase (ADP-forming), EC 6.3.2.4
   ATP + 2 D-Alanine => ADP + Phosphate + H+ + Ala-Ala  (cytosol)
Subsystem: D-Alanine metabolism

1. GTP 7,8-8,9-dihydrolase, EC 3.5.4.16
   H2O + GTP => Formate + H+ + 7,8-Dihydroneopterin 3'-triphosphate  (cytosol)
Subsystem: superpathway of chorismate metabolism

1. O-Acetyl-L-homoserine acetate-lyase (adding methanethiol), EC 2.5.1.49, 4.2.99.10
   MTTL + O-Acetyl-L-homoserine => Acetate + L-Methionine + H+  (cytosol)
Subsystem: S-methyl-5-thio-alpha-D-ribose 1-phosphate degradation II

1. Farnesyl-diphosphate:farnesyl-diphosphate farnesyltransferase, EC 2.5.1.21
   2 Farnesyldiphosphate => PPi + Presqualene diphosphate  (cytosol)
2. Presqualene diphosphate:farnesyl-diphosphate farnesyltransferase, EC 2.5.1.21
   NADPH + H+ + Presqualene diphosphate => NADP + PPi + Supraene  (cytosol)
Subsystem: Steroid biosynthesis

1. D-Glucose-6-phosphate:NADP+ 1-oxoreductase, EC 1.1.1.49
   NADP + D-glucose-6-phosphate <=> NADPH + H+ + 6-phospho-D-glucono-1-5-lactone  (cytosol)
Subsystem: pentose phosphate pathway (oxidative branch) I

1. D-Glucose:D-fructose oxidoreductase, EC 1.1.99.28
   D-Glucose + D-Fructose => Gluconolactone + Sorbitol  (cytosol)
Subsystem: sorbitol biosynthesis II

1. Propanoate:CoA ligase (AMP-forming), EC 6.2.1.17, 6.2.1.1
   ATP + CoA + H+ + Propionate => PPi + AMP + Propionyl-CoA  (cytosol)
Subsystem: beta-alanine biosynthesis II

1. Phosphoenolpyruvate:glycerone phosphotransferase, EC 2.7.1.121
   Phosphoenolpyruvate + Glycerone => Pyruvate + Glycerone-phosphate  (cytosol)
Subsystem: glycerol degradation V

1. Choline sulfate sulfohydrolase, EC 3.1.6.6
   H2O + Choline sulfate => Sulfate + H+ + Choline  (cytosol)
Subsystem: choline-O-sulfate degradation

1. (R)-3-Hydroxybutanoate:NAD+ oxidoreductase, EC 1.1.1.30
   NAD + (R)-3-Hydroxybutanoate <=> NADH + H+ + Acetoacetate  (cytosol)
2. (S)-3-Hydroxy-3-methylglutaryl-CoA acetoacetyl-CoA-lyase, EC 2.3.3.10, 4.1.3.5
   H2O + Acetyl-CoA + Acetoacetyl-CoA => CoA + H+ + HMG-CoA  (cytosol)
Subsystem: Synthesis and degradation of ketone bodies

1. D-Arabinose-5-phosphate ketol-isomerase, EC 5.3.1.13
   D-Arabinose5-phosphate <=> D-Ribulose5-phosphate  (cytosol)
Subsystem: superpathway of (Kdo)2-lipid A biosynthesis

1. D-Arabinose ketol-isomerase, EC 5.3.1.3
   D-Arabinose <=> D-Ribulose  (cytosol)
Subsystem: D-arabinose degradation II

1. D-Gluconate:NAD+ 5-oxidoreductase, EC 1.1.1.69
   NADH + H+ + 5-Dehydrogluconate => NAD + GLCN  (cytosol)
2. D-Gluconate:NADP+ 5-oxidoreductase, EC 1.1.1.69
   NADPH + H+ + 5-Dehydrogluconate => NADP + GLCN  (cytosol)
Subsystem: L-idonate degradation

1. ATP:Sedoheptulose 7-phosphate 1-phosphotransferase, EC 2.7.1.11
   ATP + Sedoheptulose7-phosphate => ADP + Sedoheptulose 1,7-bisphosphate  (cytosol)
Subsystem: sedoheptulose bisphosphate bypass

1. L-Aspartate-4-semialdehyde hydro-lyase (adding pyruvate and, EC 4.2.1.52
   Pyruvate + L-Aspartate4-semialdehyde => 2 H2O + H+ + Dihydrodipicolinate  (cytosol)
Subsystem: L-lysine biosynthesis I

1. Itaconate:CoA ligase (ADP-forming), EC 6.2.1.5
   ATP + CoA + Itaconate <=> ADP + Phosphate + Itaconyl-CoA  (cytosol)
2. Succinyl-CoA:citramalate CoA-transferase, EC 2.8.3.7
   Succinyl-CoA + Itaconate <=> Succinate + Itaconyl-CoA  (cytosol)
Subsystem: C5-Branched dibasic acid metabolism

1. CTP:choline-phosphate cytidylyltransferase, EC 2.7.7.15
   CTP + H+ + 2-Trimethylaminoethylphosphonate <=> PPi + CMP-2-trimethylaminoethylphosphonate  (cytosol)
Subsystem: Phosphonate and phosphinate metabolism

1. 4-Hydroxyphenylacetate:CoA ligase (AMP-forming), EC 6.2.1.30, 6.2.1.-
   ATP + CoA + H+ + 4-Hydroxyphenylacetate => PPi + AMP + 4-Hydroxyphenylacetyl-CoA  (cytosol)
2. 3,4-Dihydroxyphenylethyleneglycol:NAD+ oxidoreductase, EC 1.1.1.1
   NADH + H+ + 3,4-Dihydroxymandelaldehyde => NAD + 3,4-Dihydroxyphenylethyleneglycol  (cytosol)
Subsystem: Tyrosine metabolism

1. UDP-N-acetylmuramate:L-alanine ligase (ADP-forming), EC 6.3.2.8
   ATP + L-Alanine + UDP-MurNAc => ADP + Phosphate + H+ + UDP-N-acetylmuramoyl-L-alanine  (cytosol)
2. UDP-N-acetylmuramoyl-L-alanine:D-glutamate ligase(ADP-forming), EC 6.3.2.9
   ATP + D-Glutamate + UDP-N-acetylmuramoyl-L-alanine => ADP + Phosphate + H+ + UDP-N-acetylmuramoyl-L-alanyl-D-glutamate  (cytosol)
Subsystem: D-Glutamine and D-glutamate metabolism

1. Hg:NADP+ oxidoreductase, EC 1.16.1.1
   NADP + Hg => NADPH + H+ + Hg2+  (cytosol)
Subsystem: phenylmercury acetate degradation

1. Cephalosporin-C acetylhdrolase, EC 3.1.1.41
   H2O + Cephalosporin C => Acetate + H+ + Deacetylcephalosporin C  (cytosol)
2. Penicillin hydrolase, EC 3.5.2.6
   H2O + Penam => H+ + Penicilloic acid  (cytosol)
Subsystem: Penicillin and cephalosporin biosynthesis

1. O3-Acetyl-L-serine acetate-lyase (adding hydrogen sulfide), EC 2.5.1.47
   O-Acetyl-L-serine + Selenide <=> Acetate + H+ + Selenocysteine  (cytosol)
Subsystem: superpathway of seleno-compound metabolism

1. epsilon-Caprolactone lactonohydrolase, EC 3.1.1.17
   H2O + 2-Oxepanone => H+ + 6-Hydroxyhexanoate  (cytosol)
Subsystem: Caprolactam degradation

1. 2,5-Dihydro-5-oxofuran-2-acetate lyase (decyclizing), EC 5.5.1.1
   Muconolactone <=> H+ + cis,cis-Muconate  (cytosol)
Subsystem: catechol degradation to beta-ketoadipate

1. D-threo-2,4-diaminopentanoate:NADP+ oxidoreductase(phosphorylating), EC 1.2.1.12, 1.4.1.12
   H2O + NADP + 2,4-Diaminopentanoate <=> NADPH + NH3 + H+ + 2-Amino-4-oxopentanoate  (cytosol)
Subsystem: D-Arginine and D-ornithine metabolism

1. dTDP-4-amino-4,6-dideoxy-D-galactose:2-oxoglutarate aminotransferase, EC 2.6.1.59, 2.6.1.33
   2-Oxoglutarate + dTDP-4-amino-4,6-dideoxy-D-galactose => L-Glutamate + dTDP-4-oxo-6-deoxy-D-glucose  (cytosol)
Subsystem: enterobacterial common antigen biosynthesis

1. 3-Ketolactose galactohydrolase, EC 3.2.1.23
   H2O + 3-Ketolactose => beta-D-Glucose + 3-Keto-beta-D-galactose  (cytosol)
Subsystem: lactose degradation II

1. cis-4,5-dihydroxycyclohexa-1(6),2-diene-1,2-dicarboxylate:NAD+, EC 1.3.1.64
   NAD + Phthalate-4,5-cis-dihydrodiol => NADH + H+ + 4,5-Dihydroxyphthalate  (cytosol)
Subsystem: Polycyclic aromatic hydrocarbon degradation

1. 4-Methylmuconolactone lyase (decyclizing), EC 5.5.1.1
   4-Methylmuconolactone <=> H+ + 3-Methyl-cis,cis-muconate  (cytosol)
Subsystem: Toluene degradation

1. 2-Hydroxy-6-oxoocta-2,4,7-trienoate formylhydrolase, EC 3.7.1.9
   H2O + 2-Hydroxy-6-oxoocta-2,4,7-trienoate => H+ + Acrylate + Oxopent-4-enoate  (cytosol)
2. phenylacetonitrile aminohydrolase, EC 3.5.5.1
   NH3 + PACT => 2 H2O + H+ + Benzyl cyanide  (cytosol)
Subsystem: Styrene degradation

1. rxn03874, EC 4.2.1.17
   H2O + Crotonyl-CoA <=> 3-Hydroxybutanoyl-CoA  (cytosol)
Subsystem: unsaturated, even numbered fatty acid beta-oxidation

1. 2-Hydroxy-5-methyl-cis,cis-muconic-semialdehyde formylhydrolase, EC 3.7.1.9
   H2O + 2-Hydroxy-5-methyl-cis,cis-muconic semialdehyde => Formate + H+ + 2-Hydroxy-cis-hex-2,4-dienoate  (cytosol)
Subsystem: Xylene degradation

1. Squalene synthase, EC 2.5.1.21
   NADPH + H+ + 2 Farnesyldiphosphate => NADP + 2 PPi + Supraene  (cytosol)
Subsystem: superpathway of ergosterol biosynthesis I

1. sedoheptulose-7-phosphate:D-glyceraldehyde-3-phosphate, EC 2.2.1.1
   ribose-5-phosphate + Aminofructose 6-phosphate => Sedoheptulose7-phosphate + Iminoerythrose 4-phosphate  (cytosol)
2. rxn04447
   NADH + H+ + UDP-3-ketoglucose => NAD + UDP-glucose  (cytosol)
Subsystem: Biosynthesis of ansamycins

1. aryl-ester hydrolase, EC 3.1.1.2
   Acetate + Quinol => H2O + 4-Hydroxyphenylacetate  (cytosol)
Subsystem: Bisphenol degradation

1. alcohol:NAD+ oxidoreductase, EC 1.1.1.1
   NADH + H+ + 1-Naphthaldehyde => NAD + 1-Naphthalenemethanol  (cytosol)
2. alcohol:NAD+ oxidoreductase, EC 1.1.1.1
   NADH + H+ + 2-Naphthaldehyde => NAD + (2-Naphthyl)methanol  (cytosol)
Subsystem: Naphthalene degradation

1. rxn04861, EC 1.14.14.1
   NADPH + O2 + H+ + Linoleate => H2O + NADP + 9(10)-EpOME  (cytosol)
2. rxn04862, EC 1.14.14.1
   NADPH + O2 + H+ + Linoleate => H2O + NADP + 12(13)-EpOME  (cytosol)
Subsystem: Linoleic acid metabolism

1. rxn04865, EC 1.1.1.271
   GDP-4-dehydro-D-rhamnose <=> GDP-4-keto-6-L-deoxygalactose  (cytosol)
Subsystem: colanic acid building blocks biosynthesis

1. S-adenosyl-L-methionine:precorrin-1 C-methyltransferase, EC 2.1.1.107
   S-Adenosyl-homocysteine + H+ + Precorrin 2 => S-Adenosyl-L-methionine + Precorrin 1  (cytosol)
2. S-adenosyl-L-methionine:uroporphyrinogen-III C-methyltransferase, EC 2.1.1.107
   S-Adenosyl-homocysteine + H+ + Precorrin 1 => S-Adenosyl-L-methionine + UroporphyrinogenIII  (cytosol)
Subsystem: adenosylcobalamin biosynthesis II (aerobic)

1. 2-alpha-D-glucosyl-D-glucose:phosphate beta-D-glucosyltransferase, EC 2.4.1.230
   Phosphate + H+ + 2-alpha-D-Glucosyl-D-glucose <=> D-Glucose + beta-D-Glucose 1-phosphate  (cytosol)
Subsystem: kojibiose degradation

1. squalene mutase (cyclizing), EC 5.4.99.17
   Supraene => Diploptene  (cytosol)
2. squalene mutase (cyclizing), EC 5.4.99.17
   H2O + Supraene => 22-Hopanol  (cytosol)
Subsystem: Sesquiterpenoid and triterpenoid biosynthesis

1. fatty-acid--CoA ligase (tetradecanoate), EC 6.2.1.3
   ATP + CoA + H+ + Myristic acid => PPi + AMP + Myristoyl-CoA  (cytosol)
Subsystem: long-chain fatty acid activation

1. Hydrogen:NAD+ oxidoreductase, EC 1.12.1.2
   NAD + H2 => NADH + H+  (cytosol)
Subsystem: hydrogen oxidation II (aerobic, NAD)

1. GDPmannose:dolichyl-phosphate O-beta-D-mannosyltransferase, EC 2.4.1.83
   GDP-mannose + Dolichyl phosphate <=> GDP + Dolichyl phosphate D-mannose  (cytosol)
Subsystem: N-Glycan biosynthesis

1. S-(5-deoxy-D-ribos-5-yl)-L-homocysteine homocysteine-lyase, EC 4.4.1.21
   S-Ribosylhomocysteine => Homocysteine + 4-5-dihydroxy-2-3-pentanedione  (cytosol)
Subsystem: S-adenosyl-L-methionine cycle I

1. Acetyl-CoA:1-alkyl-sn-glycero-3-phosphate 2-O-acetyltransferase, EC 2.3.1.51
   Acyl-CoA + 1-Alkyl-sn-glycero-3-phosphate => CoA + 2-Acyl-1-alkyl-sn-glycero-3-phosphate  (cytosol)
Subsystem: Ether lipid metabolism

1. N-Acetyl-D-galactosaminyl-(N-acetylneuraminyl)-D-galactosyl-D-, EC 3.2.1.52
   H2O + GM2 => N-Acetyl-D-chondrosamine + GM3  (cytosol)
Subsystem: Glycosphingolipid biosynthesis - ganglio series

1. hydrogen:NADP+ oxidoreductase, EC 1.12.1.2
   NADP + H2 => NADPH + H+  (cytosol)
Subsystem: hydrogen oxidation III (anaerobic, NADP)

1. rxn07456, EC 6.3.5.5
   2 ATP + NH3 + H2CO3 => 2 ADP + Phosphate + H+ + Carbamoylphosphate  (cytosol)
Subsystem: UREA CYCLE

1. rxn07477, EC 3.5.1.-
   H2O + Undecaprenyl phosphate alpha-L-Ara4FN <=> Formate + Undecaprenyl phosphate alpha-L-Ara4N  (cytosol)
Subsystem: polymyxin resistance

1. rxn07573, EC 1.1.1.-
   NADPH + H+ + 3-Oxostearoyl-CoA => NADP + 3-Hydroxystearoyl-CoA  (cytosol)
Subsystem: Biosynthesis of unsaturated fatty acids

1. rxn07729, EC 1.13.12.-, 1.14.14.1
   NADPH + O2 + H+ + Caffeine => H2O + NADP + Formaldehyde + Paraxanthine  (cytosol)
Subsystem: Caffeine metabolism

1. 3-hydroxy-5-methylhex-4-enoyl-CoA hydro-lyase, EC 4.2.1.17
   H2O + (2E)-5-Methylhexa-2,4-dienoyl-CoA => 3-Hydroxy-5-methylhex-4-enoyl-CoA  (cytosol)
Subsystem: Geraniol degradation

1. acyl-[acyl-carrier-protein] synthetase  (n-C18:0), EC 6.2.1.20
   ATP + H+ + ocdca + ACP <=> PPi + AMP + Octadecanoyl-ACP  (cytosol)
Subsystem: heptadecane biosynthesis

1. acyl-[acyl-carrier-protein] synthetase  (n-C10:0), EC 6.2.1.20
   ATP + H+ + Decanoate + ACP <=> PPi + AMP + Decanoyl-ACP  (cytosol)
Subsystem: 9-decynoate biosynthesis

1. 2-Oxogluterate dehydrogenase, EC 1.2.4.2, 1.8.1.4, 2.3.1.61
   NAD + CoA + 2-Oxoglutarate => NADH + CO2 + Succinyl-CoA  (cytosol)
Subsystem: superpathway of cytosolic glycolysis (plants), pyruvate dehydrogenase and TCA cycle

1. enoyl-[acyl-carrier-protein] reductase (NADH) (n-C16:0), EC 1.3.1.9
   NADH + H+ + (2E)-Hexadecenoyl-[acp] => NAD + Palmitoyl-ACP  (cytosol)
2. fatty-acyl-ACP hydrolase, EC 3.1.2.14
   H2O + Palmitoyl-ACP => H+ + Palmitate + ACP  (cytosol)
Subsystem: superpathway of fatty acid biosynthesis II (plant)

1. ketol-acid reductoisomerase (2-Acetolactate), EC 1.1.1.86
   NADPH + H+ + 2-Aceto-2-hydroxybutanoate => NADP + 2,3-Dihydroxy-3-methylvalerate  (cytosol)
Subsystem: superpathway of branched chain amino acid biosynthesis

1. stearoyl-glycerol-3-phosphate O-acyltransferase, EC 2.3.1.15
   Glycerol-3-phosphate + strcoa => CoA + 1-octadecanoyl-sn-glycerol 3-phosphate  (cytosol)
Subsystem: superpathway of phospholipid biosynthesis I (bacteria)

1. beta-D-glucuronoside glucuronosohydrolase, EC 3.2.1.31
   H2O + Luteolin 7-O-[beta-D-glucuronosyl-(1->2)-beta-D-glucuronide]-4'-O-beta-D- glucuronide => Glucuronate + Luteolin 7-O-beta-D-diglucuronide  (cytosol)
Subsystem: Flavone and flavonol biosynthesis

1. Hydrogen selenide:NADP+ oxidoreductase, EC 1.8.1.-
   3 NADPH + 3 H+ + Selenite => 3 H2O + 3 NADP + Selenide  (cytosol)
Subsystem: Selenocompound metabolism

1. 1,5-anhydro-D-mannitol:NADP+ oxidoreductase, EC 1.1.1.292
   NADPH + H+ + 1,5-Anhydro-D-fructose => NADP + 1,5-Anhydro-D-mannitol  (cytosol)
Subsystem: 1,5-anhydrofructose degradation

1. S-sulfanylglutathione:oxygen oxidoreductase, EC 1.13.11.18
   H2O + O2 + S-Sulfanylglutathione => GSH + Sulfite  (cytosol)
Subsystem: sulfide oxidation III (persulfide dioxygenase)

1. 2-dehydro-L-idonate:NADP+ 5-oxidoreductase, EC 1.1.1.274
   NADP + L-Sorbosonate <=> NADPH + H+ + 2,5-diketo-D-gluconate  (cytosol)
Subsystem: ketogluconate metabolism

1. dTDP-4-oxo-2,6-dideoxy-D-glucose:NADP+ 3-oxidoreductase, EC 1.1.1.-
   NADPH + H+ + dTDP-3,4-dioxo-2,6-dideoxy-D-glucose <=> NADP + dTDP-4-oxo-2,6-dideoxy-D-glucose  (cytosol)
Subsystem: Polyketide sugar unit biosynthesis

1. ATP synthase (four protons for one ATP) (periplasm), EC 3.6.3.14, 7.1.2.2
   ADP [cytosol] + Phosphate [cytosol] + 4 H+ [extracellularC] => H2O [cytosol] + ATP [cytosol] + 3 H+ [cytosol]
Subsystem: ATP biosynthesis

1. 4-Methyl-2-oxopentanoate:NAD+ oxidoreductase, EC 1.2.1.25
   ADP + Phosphate + Isovaleryl-CoA => ATP + CoA + Isovaleric acid  (cytosol)
Subsystem: L-leucine degradation I